Organism: Rattus norvegicus (translated from human by orthology)

Regulation collected from pathway and interaction resources:
1. Cdk5 (Cyclin-dependent kinase 5) activates [this gene product] [Cui2007, HPRD, HPRD-phos, KEGG, PhosphoPoint, PhosphoSite, REACH, RLIMS-P, Reactome, SIGNOR, Sparser, Wang, dbPTM, iPTMnet, phosphoELM; PMID 10604473, 11013232, 11050161, 12065642, 12237154, 14529709, 14744247, 15464122, 16040813, 16353915, 16965177, 17194217, 17535922, 18808062, 19465087, 19580849, 20169176, 21704115, 21811441, 21848865, 21904525, 21927600, 21960960, 22777184, 22820052, 24555476, 24560149, 24725413, 25196634, 25820831, 26146906, 26192746, 26465004, 26639316, 26979514, 27037577, 28782235, 28881851, 28904862, 29082320, 29354053, 30140365, 30505273, 31060804, 32456135, 34121997, 34814918]
2. Prkaca activates [this gene product] [CA1, Cui2007, HPRD, KEGG, Kinexus, PhosphoPoint, PhosphoSite, Reactome, SIGNOR, Wang, iPTMnet, phosphoELM; PMID 3339428, 6296685, 6319628, 10604473, 1494946, 11717349, 15536496, 15726118, 17194217]
3. Cdk5r1 (Cyclin-dependent kinase 5 activator 1) activates [this gene product] [Sparser, Wang; PMID 11050161, 12956723, 20156529, 22952905, 26488498, 26979514, 28881851]
4. Ppp2ca (Serine/threonine-protein phosphatase 2A catalytic subunit alpha isoform) acts on [this gene product] [DEPOD, REACH; PMID 10217279, 12065642, 21811441]
5. Ppp2cal1 acts on [this gene product] [DEPOD, REACH; PMID 10217279, 12065642, 21811441]
6. Cdk1 (Cyclin-dependent kinase 1) acts on [this gene product] [HPRD, NetworKIN, PhosphoSite, REACH, phosphoELM; PMID 17570479, 28904862]
7. Csnk2a2 activates [this gene product] [HPRD, NetworKIN, PhosphoPoint, PhosphoSite, SIGNOR, iPTMnet; PMID 2557337, 17570479]
8. Ppp2cb (Serine/threonine-protein phosphatase 2A catalytic subunit beta isoform) acts on [this gene product] [DEPOD; PMID 10217279, 12065642]
9. Ppp3ca inhibits [this gene product] [DEPOD, KEGG, Wang; PMID 10217279, 12065642]
10. Ppp3cb acts on [this gene product] [DEPOD; PMID 10217279, 12065642]
11. Ppp3cc acts on [this gene product] [DEPOD; PMID 10217279, 12065642]
12. Ppp3r1 inhibits [this gene product] [CA1; PMID 2153935, 6330098]
13. A0A8I5ZXM5 inhibits [this gene product] [SPIKE; PMID 11551964]
14. A0A8I6A0A0 inhibits [this gene product] [SPIKE; PMID 18948619]
15. Cdk2 acts on [this gene product] [HPRD, NetworKIN, PhosphoSite, phosphoELM; PMID 17570479]
16. Csnk1e activates [this gene product] [SIGNOR; PMID 18991847]
17. Csnk2a1 (Casein kinase II subunit alpha) activates [this gene product] [HPRD, Kinexus, PhosphoPoint, PhosphoSite, SIGNOR, iPTMnet; PMID 2557337]
18. Rps6kb1 (Ribosomal protein S6 kinase beta-1) activates [this gene product] [SIGNOR; PMID 33353667]
19. Signalling regulators without a cited paper, each acts on [this gene product]: A0A8I5ZYM4, A0A8I6A6S0, A6IFX6, A6K295, A6KIJ0, Cdk10, Cdk11b, Cdk12, Cdk16, Cdk18, Cdk20, Cdk7, Cdk9 [HPRD, PhosphoSite, phosphoELM]
20. Signalling regulators without a cited paper, each inhibits [this gene product]: Ccn1 [KEGG]; Ppp2r5d [Wang]
21. Signalling regulators without a cited paper, each activates [this gene product]: Csnk1d, Prkar1a, Prkar1b, Prkar2a, Prkar2b [Wang]; Csnk1g2, Ppm1b, Ptpa [Cui2007, Wang]; Prkacb [Cui2007, Reactome, Wang]
22. Egr1 induces transcription of [this gene product] [ExTRI, HOCOMOCO, NTNU.Curated, PAZAR, DoRothEA confidence C; PMID 22593050]
23. Phosphorylation at Thr34 by Prkaca [HPRD, KEA, PhosphoSite, Reactome, SIGNOR, phosphoELM; PMID 10604473, 1494946, 11717349, 15726118]; Prkaca [SIGNOR; PMID 10604473]
24. Phosphorylation at Ser42 by Csnk2a1 [KEA]
25. Phosphorylation at Ser45 by Csnk2a2 [HPRD, KEA, PhosphoSite, SIGNOR; PMID 17570479, 2557337]; Csnk2a1 [HPRD, KEA, PhosphoSite, SIGNOR; PMID 2557337]
26. Phosphorylation at Ser66 by Csnk2a1 [HPRD, KEA; PMID 2557337]; Csnk2a2 [HPRD, KEA; PMID 2557337]
27. Phosphorylation at Thr75 by Cdk5 [HPRD, KEA, PhosphoSite, REACH, RLIMS-P, Reactome, SIGNOR, Sparser, dbPTM, phosphoELM; PMID 10604473, 11013232, 11050161, 12065642, 12237154, 14529709, 14744247, 15464122, 16353915, 16965177, 17194217, 17535922, 18808062, 19465087, 19580849, 20169176, 21704115, 21811441, 21848865, 21904525, 21927600, 21960960, 22777184, 22820052, 24555476, 24560149, 24725413, 25196634, 25820831, 26146906, 26192746, 26465004, 26639316, 26979514, 27037577, 28782235, 28881851, 28904862, 29082320, 29354053, 30140365, 30505273, 31060804, 32456135, 34121997, 34814918]; Cdk1 [HPRD, KEA, PhosphoSite, REACH, phosphoELM; PMID 17570479, 28904862]; Cdk2 [HPRD, PhosphoSite, phosphoELM]; Cdk10 [HPRD, PhosphoSite, phosphoELM]; A0A8I6A6S0 [HPRD, PhosphoSite, phosphoELM]; A6K295 [HPRD, PhosphoSite, phosphoELM]; Cdk7 [HPRD, PhosphoSite, phosphoELM]; A0A8I5ZYM4 [HPRD, PhosphoSite, phosphoELM]; Cdk9 [HPRD, PhosphoSite, phosphoELM]; A6KIJ0 [HPRD, PhosphoSite, phosphoELM]; Cdk11b [HPRD, PhosphoSite, phosphoELM]; Cdk12 [HPRD, PhosphoSite, phosphoELM]; Cdk16 [HPRD, PhosphoSite, phosphoELM]; A6IFX6 [HPRD, PhosphoSite, phosphoELM]; Cdk18 [HPRD, PhosphoSite, phosphoELM]; Cdk20 [HPRD, PhosphoSite, phosphoELM]
28. Phosphorylation at Ser97 by Csnk2a1 [PhosphoSite]
29. Phosphorylation at Ser102 by Csnk2a2 [HPRD, KEA, PhosphoSite, SIGNOR; PMID 17570479, 2557337]; Csnk2a1 [HPRD, KEA, PhosphoSite, SIGNOR; PMID 2557337]
30. Phosphorylation at Ser137 by Csnk1a1 [PhosphoSite]
31. Binding partners, no direction known: A6KIB5 [HPRD, SPIKE; PMID 16169070]; Robo2 [HPRD, SPIKE; PMID 16169070, 16713569]

Target: Ppp1r1b
Identifier: Q6J4I0
Protein name: Protein phosphatase 1 regulatory subunit 1B